Gibberellin biosynthesis II (early C-3 hydroxylation)

Organism: Brassica oleracea
Source: Plant Reactome R-BOL-1119377; GO: gibberellin biosynthetic process (GO:0009686)

Inferred computationally, by protein orthology, from the curated rice pathway; names of forms and residue numbers follow that pathway's proteins.

Part of: Hormone signaling, transport, and metabolism

Steps in order:

(1) GA14+O2+alpha-ketoglutarate->GA37+CO2+succinate
Equation: GA14 + O2 + 2OG -> GA37 + CO2 + SUCCA
Takes place in: cytosol
Where:
  GA14 = gibberellin A14
  2OG = 2-oxoglutarate(2-)
  GA37 = gibberellin A37
  SUCCA = succinate(2-)
Leads to: step 2

(2) GA37+alpha-ketoglutarate+O2->GA36+succinate+CO2+H2O
Equation: GA37 + 2OG + O2 -> GA36 + SUCCA + CO2 + H2O
Takes place in: cytosol
Where:
  GA36 = gibberellin A36
Leads to: step 3

(3) GA36+O2+alpha-ketoglutarate->GA4+succinate+CO2
Equation: GA36 + O2 + 2OG -> GA4 + SUCCA + CO2
Takes place in: cytosol
Where:
  GA4 = gibberellin A4